A KEGG organism pathway
Organism: Mesomycoplasma conjunctivae (Prokaryotes > Bacteria > Mycoplasmatota > Mesomycoplasma)
The steps and any description are KEGG's general ones. This genome's genes are matched to them by orthology.
Only part of this genome's gene assignments is listed here.

Genes
- rpoA (MCJ_001550): DNA-directed RNA polymerase subunit alpha [K03040; EC 2.7.7.6]
- rpoB (MCJ_006840): DNA-directed RNA polymerase subunit beta [K03043; EC 2.7.7.6]
- rpoC (MCJ_006830): DNA-directed RNA polymerase subunit beta' [K03046; EC 2.7.7.6]

The pathway described above: RNA polymerase - Mesomycoplasma conjunctivae
KEGG pathway mco03020
Class: Genetic Information Processing > Transcription
